Organism: Glycine max
Source: MapMan bin assignment (MapMan store resource 533)

Genes assigned to this bin (7):
- LOC100499944 (RNA-binding (RRM/RBD/RNP motifs) family protein)
- LOC100527350 (RNA recognition motif-containing protein)
- LOC100798472 (serine/arginine-rich splicing factor SR45a)
- LOC100800398 (serine/arginine-rich splicing factor SR45a)
- LOC100802834 (serine/arginine-rich splicing factor SR45a)
- LOC100805126 (serine/arginine-rich splicing factor SR45a)
- LOC100808038 (serine/arginine-rich splicing factor SR45a)

MapMan bin: RNA processing > pre-RNA splicing > spliceosome-associated non-snRNP factor activities > splicing factor (SR45a)
Identifier: 16.1.4.3
Parent bin: RNA processing > pre-RNA splicing > spliceosome-associated non-snRNP factor activities
